Chorismate biosynthesis in Bacillus gobiensis

Class: Metabolic intermediate biosynthesis. Proteins placed by automatic annotation (unreviewed entries).

Sub-pathway: chorismate from D-erythrose 4-phosphate and phosphoenolpyruvate
Step 2 of 7: 3-dehydroquinate synthase (EC 4.2.3.4). Genes: aroB (AM592_07260, A0A0M3R9H1)
  7-phospho-2-dehydro-3-deoxy-D-arabino-heptonate = 3-dehydroquinate + phosphate [RHEA:21968]
Step 3 of 7: 3-dehydroquinate dehydratase (EC 4.2.1.10). Genes: aroQ (AM592_08215, A0A0M4FGF2)
  3-dehydroquinate = 3-dehydroshikimate + H2O [RHEA:21096]
Step 4 of 7: shikimate dehydrogenase (NADP(+)) (EC 1.1.1.25). Genes: aroE (AM592_08810, A0A0M4FQZ7)
  shikimate + NADP(+) = 3-dehydroshikimate + NADPH + H(+) [RHEA:17737]
Step 5 of 7: shikimate kinase (EC 2.7.1.71). Genes: aroK (AM592_21325, A0A0M4G0U5)
  shikimate + ATP = 3-phosphoshikimate + ADP + H(+) [RHEA:13121]
Step 6 of 7: 3-phosphoshikimate 1-carboxyvinyltransferase (EC 2.5.1.19). Genes: aroA (AM592_07210, A0A0M3R9G9)
  3-phosphoshikimate + phosphoenolpyruvate = 5-O-(1-carboxyvinyl)-3-phosphoshikimate + phosphate [RHEA:21256]
Step 7 of 7: chorismate synthase (EC 4.2.3.5). Genes: aroC (AM592_07265, A0A0M4FJ39)
  5-O-(1-carboxyvinyl)-3-phosphoshikimate = chorismate + phosphate [RHEA:21020]
